Folate transport and metabolism - Methylophaga thalassica
KEGG pathway mtha04981
Organism: Methylophaga thalassica (Prokaryotes > Bacteria > other Gammaproteobacteria > Methylophaga)
Projected from a reference pathway through KEGG orthologs, so not all of it need apply to this organism.
Class: Organismal Systems > Digestive system

[Genes]
  folA (VSX76_02725): type 3 dihydrofolate reductase [K00287; EC 1.5.1.3]
  glyA (VSX76_11885): serine hydroxymethyltransferase [K00600; EC 2.1.2.1]
  VSX76_16140: thymidylate synthase [K00560; EC 2.1.1.45]
  metH (VSX76_13870): methionine synthase [K00548; EC 2.1.1.13]
